One subsystem of 2763666.3 (emmamglass/ProbioticsAndWomensHealth), a genome-scale metabolic model of Zhenhengia yiwuensis: 8 reactions and 10 genes.
The model file names no subsystems; reactions are grouped by the subsystem or pathway that their identifiers have in BiGG, VMH, KEGG or MetaCyc, so a group may be only a fragment of its pathway.
Gene identifiers with a prefix, such as halk:CUU95_12670, appear to be sequence matches in KEGG and can belong to other species.

- UDP-N-acetylmuramoyl-L-alanyl-D-glutamyl-L-lysine + ATP + Ala-Ala <-> UDP-N-acetylmuramoyl-L-alanyl-D-glutamyl-L-lysyl-D-alanyl-D-alanine + ADP + Phosphate + H+ in the cytosol. Udp-N-Acetylmuramoyl-L-Alanyl-D-Glutamyl-L-Lysine:Alanyl-D-Alanine Ligase (Adp-Forming) (EC 6.3.2.10), encoded by halk:CUU95_12670 or slac:SKTS_14590 or dsf:UWK_01734 or hmo:HM1_1592 or cle:Clole_2333.
- Bactoprenyl diphosphate + H2O -> Undecaprenylphosphate + Phosphate + 2 H+ in the cytosol. Undecaprenyl-diphosphate phosphohydrolase (EC 3.6.1.27), encoded by cle:Clole_3331 or tsg:HLK68_04625.
- UDPMurAc(oyl-L-Ala-D-gamma-Glu-L-Lys-D-Ala-D-Ala) + Undecaprenylphosphate <-> MurAc(oyl-L-Ala-D-gamma-Glu-L-Lys-D-Ala-D-Ala)-diphospho- undecaprenol + UMP in the cytosol. Udpmurac(Oyl-L-Ala-D-Gamma-Glu-L-Lys-D-Ala-D-Ala):Undecaprenyl-Phosphate Phospho-N-Acetylmuramoyl-Pentapeptide-Transferase (EC 2.7.8.13), encoded by cle:Clole_2332.
- Undecaprenylphosphate + UDP-N-acetylmuramoyl-L-alanyl-D-glutamyl-6-carboxy-L-lysyl-D-alanyl- D-alanine <-> UMP + Undecaprenyl-diphospho-N-acetylmuramoyl-L-alanyl-D-glutamyl-meso-2-6-diaminopimeloyl-D-alanyl-D-alanine in the cytosol. Udp-N-Acetylmuramoyl-L-Alanyl-Gamma-D-Glutamyl-Meso-2,6-Diaminopimeloyl-D-Alanyl-D-Alanine:Undecaprenyl-Phosphate Phospho-N-Acetylmuramoyl-Pentapeptide-Transferase (EC 2.7.8.13), encoded by cle:Clole_2332.
- Undecaprenyl-diphospho-N-acetylmuramoyl-L-alanyl-D-glutamyl-meso-2-6-diaminopimeloyl-D-alanyl-D-alanine + UDP-N-acetylglucosamine <-> Undecaprenyl-diphospho-N-acetylmuramoyl--N-acetylglucosamine-L-ala-D-glu-meso-2-6-diaminopimeloyl-D-ala-D-ala + UDP in the cytosol. Udp-N-Acetyl-D-Glucosamine:Undecaprenyl-Diphospho-N-Acetylmuramoyl-L-Alanyl-Gamma-D-Glutamyl-Meso-2,6-Diaminopimeloyl-D-Alanyl-D-Alanine 4-Beta-N-Acetylglucosaminlytransferase (EC 2.4.1.227), encoded by cle:Clole_1049 or lxy:O159_16300.
- MurAc(oyl-L-Ala-D-gamma-Glu-L-Lys-D-Ala-D-Ala)-diphospho- undecaprenol + UDP-N-acetylglucosamine <-> Undecaprenyl-diphospho-N-acetylmuramoyl-(N-acetylglucosamine)-L-alanyl-gamma-D-glutamyl-L-lysyl-D-alanyl-D-alanine + UDP in the cytosol. Udp-N-Acetyl-D-Glucosamine:N-Acetyl-Alpha-D-Muramyl(Oyl-L-Ala-Gamma-D-Glu-L-Lys-D-Ala-D-Ala)-Diphosphoundecaprenol 4-Beta-N-Acetylglucosaminlytransferase (EC 2.4.1.227), encoded by cle:Clole_1049 or lxy:O159_16300.
- ATP + L-Lysine + UDP-N-acetylmuramoyl-L-alanyl-D-glutamate -> UDP-N-acetylmuramoyl-L-alanyl-gamma-D-glutamyl-L-lysine + ADP + Phosphate + H+ in the cytosol. UDP-N-acetylmuramoyl-L-alanyl-D-glutamate:L-lysine ligase (EC 6.3.2.7), no gene assigned.
- ATP + Ala-Ala + UDP-N-acetylmuramoyl-L-alanyl-gamma-D-glutamyl-L-lysine -> UDPMurAc(oyl-L-Ala-D-gamma-Glu-L-Lys-D-Ala-D-Ala) + ADP + Phosphate + H+ in the cytosol. UDP-N-acetylmuramoyl-L-alanyl-D-glutamyl-L-lysine:alanyl-D-alanine (EC 6.3.2.10), no gene assigned.

Subsystem: Peptidoglycan biosynthesis